Organism: Albidovulum inexpectatum. Proteins placed by automatic annotation (unreviewed entries).

Sub-pathway: D-ribose 5-phosphate from D-ribulose 5-phosphate (non-oxidative stage)
Step 1 of 1: ribose-5-phosphate isomerase (EC 5.3.1.6). Genes: rpiA (LV82_02149, A0A2S5JFL2)
  aldehydo-D-ribose 5-phosphate = D-ribulose 5-phosphate [RHEA:14657]

Sub-pathway: D-glyceraldehyde 3-phosphate and beta-D-fructose 6-phosphate from D-ribose 5-phosphate and D-xylulose 5-phosphate (non-oxidative stage)
Step 2 of 3: transaldolase (EC 2.2.1.2). Genes: tal (LV82_01943, A0A2S5JGH2)
  D-sedoheptulose 7-phosphate + D-glyceraldehyde 3-phosphate = D-erythrose 4-phosphate + beta-D-fructose 6-phosphate [RHEA:17053]

Sub-pathway: D-ribulose 5-phosphate from D-glucose 6-phosphate (oxidative stage)
Step 1 of 3: glucose-6-phosphate dehydrogenase (NADP(+)) (EC 1.1.1.49); glucose-6-phosphate dehydrogenase [NAD(P)(+)] (EC 1.1.1.363). Genes: zwf (LV82_02365, A0A2S5JF76)
  D-glucose 6-phosphate + NADP(+) = 6-phospho-D-glucono-1,5-lactone + NADPH + H(+) [RHEA:15841]
Step 2 of 3: 6-phosphogluconolactonase (EC 3.1.1.31). Genes: pgl (LV82_02366, A0A2S5JFB4)
  6-phospho-D-glucono-1,5-lactone + H2O = 6-phospho-D-gluconate + H(+) [RHEA:12556]

Pathway: pentose phosphate pathway (carbohydrate degradation) in Albidovulum inexpectatum.
